L-histidine biosynthesis in Darwinula stevensoni

Class: Amino-acid biosynthesis. Proteins placed by automatic annotation (unreviewed entries).

Sub-pathway: L-histidine from 5-phospho-alpha-D-ribose 1-diphosphate
Step 1 of 9: ATP phosphoribosyltransferase (EC 2.4.2.17). Genes: DSTB1V02_LOCUS14677 (A0A7R9AIL7)
  1-(5-phospho-beta-D-ribosyl)-ATP + diphosphate = 5-phospho-alpha-D-ribose 1-diphosphate + ATP [RHEA:18473]
Step 2 of 9: phosphoribosyl-ATP diphosphatase (EC 3.6.1.31). Genes: DSTB1V02_LOCUS11701 (A0A7R9ADM9)
  1-(5-phospho-beta-D-ribosyl)-ATP + H2O = 1-(5-phospho-beta-D-ribosyl)-5'-AMP + diphosphate + H(+) [RHEA:22828]
Step 3 of 9: phosphoribosyl-AMP cyclohydrolase (EC 3.5.4.19); phosphoribosyl-ATP diphosphatase (EC 3.6.1.31). Genes: DSTB1V02_LOCUS15440 (A0A7R9AJW6)
  1-(5-phospho-beta-D-ribosyl)-5'-AMP + H2O = 1-(5-phospho-beta-D-ribosyl)-5-[(5-phospho-beta-D-ribosylamino)methylideneamino]imidazole-4-carboxamide [RHEA:20049]
  1-(5-phospho-beta-D-ribosyl)-ATP + H2O = 1-(5-phospho-beta-D-ribosyl)-5'-AMP + diphosphate + H(+) [RHEA:22828]
Step 5 of 9: imidazole glycerol-phosphate synthase (EC 4.3.2.10); 1-(5-phosphoribosyl)-5-[(5-phosphoribosylamino)methylideneamino]imidazole-4-carboxamide isomerase (EC 5.3.1.16). Genes: DSTB1V02_LOCUS14668 (A0A7R9FTU4)
  5-[(5-phospho-1-deoxy-D-ribulos-1-ylimino)methylamino]-1-(5-phospho-beta-D-ribosyl)imidazole-4-carboxamide + L-glutamine = D-erythro-1-(imidazol-4-yl)glycerol 3-phosphate + 5-amino-1-(5-phospho-beta-D-ribosyl)imidazole-4-carboxamide + L-glutamate + H(+) [RHEA:24793]
  1-(5-phospho-beta-D-ribosyl)-5-[(5-phospho-beta-D-ribosylamino)methylideneamino]imidazole-4-carboxamide = 5-[(5-phospho-1-deoxy-D-ribulos-1-ylimino)methylamino]-1-(5-phospho-beta-D-ribosyl)imidazole-4-carboxamide [RHEA:15469]
Step 5 of 9: imidazole glycerol-phosphate synthase (EC 4.3.2.10); 1-(5-phosphoribosyl)-5-[(5-phosphoribosylamino)methylideneamino]imidazole-4-carboxamide isomerase (EC 5.3.1.16); imidazoleglycerol-phosphate dehydratase (EC 4.2.1.19); glutaminase (EC 3.5.1.2). Genes: DSTB1V02_LOCUS11700 (A0A7R9AD90)
  5-[(5-phospho-1-deoxy-D-ribulos-1-ylimino)methylamino]-1-(5-phospho-beta-D-ribosyl)imidazole-4-carboxamide + L-glutamine = D-erythro-1-(imidazol-4-yl)glycerol 3-phosphate + 5-amino-1-(5-phospho-beta-D-ribosyl)imidazole-4-carboxamide + L-glutamate + H(+) [RHEA:24793]
  1-(5-phospho-beta-D-ribosyl)-5-[(5-phospho-beta-D-ribosylamino)methylideneamino]imidazole-4-carboxamide = 5-[(5-phospho-1-deoxy-D-ribulos-1-ylimino)methylamino]-1-(5-phospho-beta-D-ribosyl)imidazole-4-carboxamide [RHEA:15469]
  D-erythro-1-(imidazol-4-yl)glycerol 3-phosphate = 3-(imidazol-4-yl)-2-oxopropyl phosphate + H2O [RHEA:11040]
  L-glutamine + H2O = L-glutamate + NH4(+) [RHEA:15889]
